PEQU_25623 targets
Phalaenopsis equestris, PlantRegMap

Genes with the motif in their promoter (225):
PEQU_00249, PEQU_00276, PEQU_00296, PEQU_00377, PEQU_00428, PEQU_00690, PEQU_00874, PEQU_01103, PEQU_01201, PEQU_01204, PEQU_01474, PEQU_01861, PEQU_01958, PEQU_02079, PEQU_02225, PEQU_02313, PEQU_02352, PEQU_03000, PEQU_03354, PEQU_03672, PEQU_04007, PEQU_04132, PEQU_04169, PEQU_04763, PEQU_04827,
PEQU_04901, PEQU_04962, PEQU_05117, PEQU_05158, PEQU_05261, PEQU_05480, PEQU_05853, PEQU_06077, PEQU_06221, PEQU_06406, PEQU_06433, PEQU_06514, PEQU_06541, PEQU_06666, PEQU_06703, PEQU_06846, PEQU_06886, PEQU_07474, PEQU_07477, PEQU_07554, PEQU_07853, PEQU_08074, PEQU_08082, PEQU_08294, PEQU_08435,
PEQU_08637, PEQU_08640, PEQU_08690, PEQU_08728, PEQU_08975, PEQU_09114, PEQU_09151, PEQU_09169, PEQU_09214, PEQU_09844, PEQU_09957, PEQU_09987, PEQU_10072, PEQU_10124, PEQU_10271, PEQU_10655, PEQU_10804, PEQU_10829, PEQU_10863, PEQU_10867, PEQU_11045, PEQU_11162, PEQU_11263, PEQU_11408, PEQU_11639,
PEQU_11765, PEQU_12095, PEQU_12165, PEQU_12219, PEQU_12303, PEQU_12336, PEQU_12401, PEQU_12433, PEQU_12801, PEQU_12804, PEQU_12930, PEQU_13307, PEQU_13308, PEQU_13563, PEQU_14187, PEQU_14555, PEQU_14565, PEQU_14590, PEQU_14602, PEQU_14742, PEQU_14768, PEQU_14872, PEQU_15133, PEQU_15171, PEQU_15186,
PEQU_15246, PEQU_15310, PEQU_15441, PEQU_15748, PEQU_15989, PEQU_16339, PEQU_17123, PEQU_17471, PEQU_17498, PEQU_17659, PEQU_17739, PEQU_18036, PEQU_18045, PEQU_18198, PEQU_18291, PEQU_18531, PEQU_18860, PEQU_18879, PEQU_19130, PEQU_19320, PEQU_19567, PEQU_19590, PEQU_19896, PEQU_20049, PEQU_20404,
PEQU_20625, PEQU_20803, PEQU_20869, PEQU_20947, PEQU_20979, PEQU_21357, PEQU_21377, PEQU_21397, PEQU_21428, PEQU_21562, PEQU_21918, PEQU_22531, PEQU_22851, PEQU_23019, PEQU_23222, PEQU_23635, PEQU_23685, PEQU_23981, PEQU_24185, PEQU_24211, PEQU_24229, PEQU_24268, PEQU_24275, PEQU_24347, PEQU_24374,
PEQU_24730, PEQU_25003, PEQU_25061, PEQU_25315, PEQU_25544, PEQU_25948, PEQU_27121, PEQU_27163, PEQU_27508, PEQU_27606, PEQU_27829, PEQU_27842, PEQU_27946, PEQU_27976, PEQU_27984, PEQU_28026, PEQU_28331, PEQU_28537, PEQU_28680, PEQU_29286, PEQU_29592, PEQU_29622, PEQU_29709, PEQU_30131, PEQU_30311,
PEQU_30464, PEQU_30658, PEQU_31176, PEQU_31394, PEQU_31747, PEQU_31749, PEQU_31991, PEQU_32109, PEQU_32251, PEQU_32449, PEQU_32754, PEQU_32859, PEQU_32877, PEQU_33137, PEQU_33308, PEQU_33529, PEQU_33625, PEQU_33933, PEQU_33986, PEQU_34119, PEQU_34613, PEQU_34632, PEQU_34709, PEQU_34815, PEQU_35648,
PEQU_35790, PEQU_36137, PEQU_36454, PEQU_36784, PEQU_36854, PEQU_37013, PEQU_37095, PEQU_37133, PEQU_37333, PEQU_37520, PEQU_37823, PEQU_37825, PEQU_37994, PEQU_38498, PEQU_38539, PEQU_38551, PEQU_39476, PEQU_40375, PEQU_40493, PEQU_41048, PEQU_41452, PEQU_41568, PEQU_41744, PEQU_41828, PEQU_41950
